Ligand: CD84
Organism: Bos taurus

Receptors in cell-cell communication lists:
CD84: listed by ConnectomeDB2025; inferred from the human pair; PMID 11564780